Organism: Anaerococcus vaginalis ATCC 51170. Proteins placed by automatic annotation (unreviewed entries).

Sub-pathway: sn-glycerol 3-phosphate from glycerol
Step 1 of 1: glycerol kinase (EC 2.7.1.30). Genes: glpK (HMPREF0078_0039, C7HRX4)
  glycerol + ATP = sn-glycerol 3-phosphate + ADP + H(+) [RHEA:21644]

Pathway: glycerol degradation via glycerol kinase pathway (polyol metabolism) in Anaerococcus vaginalis ATCC 51170.
